beta-Lactam resistance - Thiohalocapsa sp. PB-PSB1
KEGG pathway thip01501
Organism: Thiohalocapsa sp. PB-PSB1 (Prokaryotes > Bacteria > other Gammaproteobacteria > Thiohalocapsa)
Derived from the reference map by orthology, which does not show that the pathway is active here.
Class: Human Diseases > Drug resistance: antimicrobial

Interactions and regulation (reference wiring, genes placed by orthology)
Colistin (INN)/Polymyxin B (INN) indirectly activates N838_02940 [parS].
N838_01305 [penP] inhibits beta-Lactam antibiotics.
beta-Lactam antibiotics inhibits N838_10165 [mrcA], mrdA, N838_27330 [ftsI] and the complex of N838_23885 [acrB]/N838_00255 [acrB]/N838_01130 [acrB] + N838_23880 [acrA] group (N838_23880 [acrA], N838_00250 [acrA], N838_01135 [acrA], N838_04565 [acrA]) + N838_03360 [tolC].
beta-Lactam antibiotics indirectly activates N838_01885 [ampG].
N838_01885 [ampG] indirectly activates nagZ.

Genes
N838_01885: MFS transporter [K08218]
nagZ (N838_17565): beta-N-acetylhexosaminidase [K01207; EC 3.2.1.52]
N838_01305: serine hydrolase [K17836; EC 3.5.2.6]
N838_02940: HAMP domain-containing protein [K18072; EC 2.7.13.3]
N838_23880: efflux RND transporter periplasmic adaptor subunit [K03585]
N838_00250: efflux RND transporter periplasmic adaptor subunit [K03585]
N838_01135: efflux RND transporter periplasmic adaptor subunit [K03585]
N838_04565: efflux RND transporter periplasmic adaptor subunit [K03585]
N838_23885: MMPL family transporter [K18138]
N838_00255: efflux RND transporter permease subunit [K18138]
N838_01130: multidrug efflux RND transporter permease subunit [K18138]
N838_03360: TolC family outer membrane protein [K12340]
N838_10165: penicillin-binding protein 1A [K05366; EC 2.4.99.28, 3.4.16.4]
mrdA (N838_02240): penicillin-binding protein 2 [K05515; EC 3.4.16.4]
N838_27330: penicillin-binding protein 2 [K03587; EC 3.4.16.4]
